Organism: Hallella colorans. Proteins placed by automatic annotation (unreviewed entries).

Sub-pathway: L-histidine from 5-phospho-alpha-D-ribose 1-diphosphate
Step 7 of 9: histidinol-phosphate transaminase (EC 2.6.1.9). Genes: hisC (C7379_10914, A0A2U0U7P6)
  L-histidinol phosphate + 2-oxoglutarate = 3-(imidazol-4-yl)-2-oxopropyl phosphate + L-glutamate [RHEA:23744]

Pathway: L-histidine biosynthesis (amino-acid biosynthesis) in Hallella colorans.
